L-phenylalanine biosynthesis in Thalassovita litoralis

Class: Amino-acid biosynthesis. Proteins placed by automatic annotation (unreviewed entries).

Sub-pathway: phenylpyruvate from prephenate
Step 1 of 1: prephenate dehydratase (EC 4.2.1.51). Genes: SAMN06265173_11099 (A0A521DEU4)
  prephenate + H(+) = 3-phenylpyruvate + CO2 + H2O [RHEA:21648]
